Organism: Magnolia biondii
Source: MapMan bin assignment (PLAZA 5.0)

Genes assigned to this bin (1):
- MBI19_g03264_MAGBIO

MapMan bin: RNA biosynthesis > RNA polymerase II-dependent transcription > RNA polymerase-II assembly and nuclear import > nuclear import factor (GPN3)
Identifier: 15.3.1.5
Parent bin: RNA biosynthesis > RNA polymerase II-dependent transcription > RNA polymerase-II assembly and nuclear import
